A KEGG organism pathway
Organism: Temnothorax nylanderi (Eukaryotes > Animals > Insects > Hymenoptera)
The steps and any description are KEGG's general ones. This genome's genes are matched to them by orthology.
Only part of this genome's gene assignments is listed here.

## Reactions
* Ubiquinone + NADH + H+ => Ubiquinol + NAD+. Ubiquinone + NADH + H+ + 4 H+ <=> Ubiquinol + NAD+ + 4 H+ (R11945, EC 7.1.1.2). Catalysed by NADH dehydrogenase (ubiquinone) Fe-S protein 1: Nd-75 (139771590); NADH dehydrogenase (ubiquinone) flavoprotein 1: Nd-51 (139787038); NADH dehydrogenase (ubiquinone) flavoprotein 2: Nd-24 (139768995).

## Other genes on the map
* Uqcr-11 (139772747): ubiquinol-cytochrome c reductase subunit 6 [K00416]
* Ox (139769835): ubiquinol-cytochrome c reductase subunit 9 [K00419]
* Atpsynb (139781159): F-type H+-transporting ATPase subunit b [K02127]
* Atpsync (139780863): F-type H+-transporting ATPase subunit c [K02128]
* Blw (139777171): F-type H+-transporting ATPase subunit alpha [K02132]
* Atpsynbeta (139781702): F-type H+-transporting ATPase subunit beta [K02133; EC 7.1.2.2]
* Atpsyndelta (139771345): F-type H+-transporting ATPase subunit delta [K02134]
* 139769574: F-type H+-transporting ATPase subunit epsilon [K02135]
* Atpsyngamma (139767856): F-type H+-transporting ATPase subunit gamma [K02136]
* 139782877: F-type H+-transporting ATPase subunit d [K02138]
* Vhasfd (139773741): V-type H+-transporting ATPase subunit H [K02144]
* Vhaac39-1 (139779975): V-type H+-transporting ATPase subunit d [K02146]
* Vha55 (139775666): V-type H+-transporting ATPase subunit B [K02147]
* Vha44 (139784707): V-type H+-transporting ATPase subunit C [K02148]
* Vha36-1 (139776264): V-type H+-transporting ATPase subunit D [K02149]
* Vha26 (139784071): V-type H+-transporting ATPase subunit E [K02150]
* Vha14-1 (139776524): V-type H+-transporting ATPase subunit F [K02151]
* Vha13 (139774070): V-type H+-transporting ATPase subunit G [K02152]
* 139770661: V-type H+-transporting ATPase subunit e [K02153]
* Vha100-1 (139773923): V-type H+-transporting ATPase subunit a [K02154]
* Vha100-2 (139782876): V-type H+-transporting ATPase subunit a [K02154]
* Cype (139775841): cytochrome c oxidase subunit 6c [K02268]
* 139772161: V-type H+-transporting ATPase 21kDa proteolipid subunit [K03661]
* Nd-19 (139772967): NADH dehydrogenase (ubiquinone) 1 alpha subcomplex subunit 8 [K03952]
* Ndufb2 (139770487): NADH dehydrogenase (ubiquinone) 1 beta subcomplex subunit 2 [K03958]
* Nd-b12 (139777929): NADH dehydrogenase (ubiquinone) 1 beta subcomplex subunit 3 [K03959]
* Nd-sgdh (139783285): NADH dehydrogenase (ubiquinone) 1 beta subcomplex subunit 5 [K03961]
* Nd-ashi (139770286): NADH dehydrogenase (ubiquinone) 1 beta subcomplex subunit 8 [K03964]
* Cytc (139777255): cytochrome c [K08738]
* Np15.6 (139769889): NADH dehydrogenase (ubiquinone) 1 beta subcomplex subunit 11 [K11351]
* Nd-b16.6 (139779995): NADH dehydrogenase (ubiquinone) 1 alpha subcomplex subunit 13 [K11353]

This pathway is Oxidative phosphorylation - Temnothorax nylanderi.
KEGG pathway tny00190
Class: Metabolism > Energy metabolism

## Modules complete in this genome
* V-type ATPase, eukaryotes (M00160)
